# RNA polymerase - Neptunomonas japonica
KEGG pathway njp03020
Organism: Neptunomonas japonica (Prokaryotes > Bacteria > other Gammaproteobacteria > Neptunomonas)
Genes are placed on KEGG's reference pathway by orthology. The organism may not use every step.
Only part of this genome's gene assignments is listed here.
Class: Genetic Information Processing > Transcription

Genes
* rpoA (NEJAP_3390): DNA-directed RNA polymerase subunit alpha [K03040; EC 2.7.7.6]
* rpoB (NEJAP_3422): DNA-directed RNA polymerase subunit beta [K03043; EC 2.7.7.6]
* rpoC (NEJAP_3421): DNA-directed RNA polymerase subunit beta' [K03046; EC 2.7.7.6]
* rpoZ (NEJAP_3511): DNA-directed RNA polymerase subunit omega [K03060; EC 2.7.7.6]
